# Multi-process regulation > phosphatidylinositol and inositol phosphate system > degradation > 5-phosphatase activities > type-I inositol-polyphosphate 5-phosphatase

Organism: Zea mays
Source: MapMan bin assignment (MapMan store resource 537)

Genes assigned to this bin (23):
LOC100192520, LOC100193277, LOC100274100, LOC100280721, LOC100281560, LOC100282945, LOC100285261, LOC100381588, LOC100501600, LOC103625816, LOC103626015, LOC103629231, LOC103630655, LOC103630656, LOC103632710, LOC103636564, LOC103637855, LOC103639378, LOC103643778, LOC103644163, LOC103651263, LOC103654251, LOC103654315

Identifier: 27.6.2.3.1
Parent bin: Multi-process regulation > phosphatidylinositol and inositol phosphate system > degradation > 5-phosphatase activities
